Alpha-ribazole biosynthesis in Actinomadura latina

Class: Nucleoside biosynthesis. Proteins placed by automatic annotation (unreviewed entries).

Sub-pathway: alpha-ribazole from 5,6-dimethylbenzimidazole
Step 1 of 2: nicotinate-nucleotide--dimethylbenzimidazole phosphoribosyltransferase (EC 2.4.2.21). Genes: cobT (HGB48_07915, A0A846YYJ3)
  5,6-dimethylbenzimidazole + nicotinate beta-D-ribonucleotide = alpha-ribazole 5'-phosphate + nicotinate + H(+) [RHEA:11196]
